One subsystem of EMBL GEMs Aestuariivita atlantica 22II S11 z3, a genome-scale metabolic model of Aestuariivita atlantica 22II S11 z3: 3 reactions and 1 gene.
The model file names no subsystems; reactions are grouped by the subsystem or pathway that their identifiers have in BiGG, VMH, KEGG or MetaCyc, so a group may be only a fragment of its pathway.

1. FmnRD dependent monooxygenase  methanesulfonate
   Methanesulfonate + O2 + Flavin mononucleotide reduced => Formaldehyde + FMN + H+ + H2O + Sulfite  (cytosol)
   Genes: WP_050530281.1

2. FMN dependent monooxygenase  hexanesulfonate
   O2 + Flavin mononucleotide reduced + Hexanesulfonate => FMN + H+ + H2O + Sulfite + Hexanal  (cytosol)
   Genes: WP_050530281.1

3. FMN dependent monooxygenase  taurine
   O2 + Taurine + Flavin mononucleotide reduced => FMN + H+ + H2O + Sulfite + Aminoacetaldehyde  (cytosol)
   Genes: WP_050530281.1

Subsystem: Phosphate and sulfur